Sulfur metabolism in Erinaceus europaeus

Class: Energy metabolism. Proteins placed by automatic annotation (unreviewed entries).

Member: sulfite oxidase (EC 1.8.3.1). Genes: SUOX (A0A1S3ADY3)
  sulfite + O2 + H2O = sulfate + H2O2 [RHEA:24600]
